Organism: Trochodendron aralioides
Source: MapMan bin assignment (PLAZA 5.0)

Genes assigned to this bin (1):
- TAR636G0756

MapMan bin: Chromatin organisation > DNA methylation > ROS1-mediated DNA demethylation > ROS1-recruitment complex > transposon-derived factor HDP2
Identifier: 12.5.3.2.5
Parent bin: Chromatin organisation > DNA methylation > ROS1-mediated DNA demethylation > ROS1-recruitment complex
